Organism: Agromyces aureus. Proteins placed by automatic annotation (unreviewed entries).

Member: UDP-glucose 4-epimerase (EC 5.1.3.2). Genes: ATC03_14035 (A0A191WHG1)
  UDP-alpha-D-glucose = UDP-alpha-D-galactose [RHEA:22168]

Pathway: galactose metabolism (carbohydrate metabolism) in Agromyces aureus.
